Alpha-ribazole biosynthesis in Macellibacteroides fermentans

Class: Nucleoside biosynthesis. Proteins placed by automatic annotation (unreviewed entries).

Sub-pathway: alpha-ribazole from 5,6-dimethylbenzimidazole
Step 1 of 2: nicotinate-nucleotide--dimethylbenzimidazole phosphoribosyltransferase (EC 2.4.2.21). Genes: cobT (SAMN05660349_01232, A0A1T5BBQ2), cobT (F5613_001293, A0A8E1ZWT3)
  5,6-dimethylbenzimidazole + nicotinate beta-D-ribonucleotide = alpha-ribazole 5'-phosphate + nicotinate + H(+) [RHEA:11196]
